Sulfoquinovose metabolism - Demequina capsici
KEGG pathway dcp00566
Organism: Demequina capsici (Prokaryotes > Bacteria > Actinomycetota > Demequina)
Derived from the reference map by orthology, which does not show that the pathway is active here.

## Reactions
  6-Sulfo-beta-D-quinovose <=> 6-Deoxy-6-sulfo-D-fructose (R10765, EC 5.3.1.31). Catalysed by sulfoquinovose isomerase: RN607_00410.
  (2R)-3-Sulfolactate <=> 3-Sulfopyruvate. (2R)-3-Sulfolactate + NAD+ <=> 3-Sulfopyruvate + NADH + H+ (R07136, EC 1.1.1.37). Catalysed by malate dehydrogenase: RN607_11360, RN607_11540.
